A KEGG organism pathway
Organism: Qipengyuania spongiae (Prokaryotes > Bacteria > Alphaproteobacteria > Qipengyuania)
Genes are placed on KEGG's reference pathway by orthology. The organism may not use every step.

## Reaction sequence 1 (genes listed for only part of it)
1. Geranylgeranyl diphosphate => Prephytoene diphosphate. 2 Geranylgeranyl diphosphate <=> Diphosphate + Prephytoene diphosphate (R02065, EC 2.5.1.32). Catalysed by 15-cis-phytoene synthase: L1F33_05210.
2. Prephytoene diphosphate => 15-cis-Phytoene. Prephytoene diphosphate <=> Diphosphate + 15-cis-Phytoene (R04218, EC 2.5.1.32). Catalysed by 15-cis-phytoene synthase: L1F33_05210.
3. 15-cis-Phytoene => 15,9'-dicis-Phytofluene. Reaction R09653. No gene is listed for this step.
4. 15,9'-dicis-Phytofluene => 9,15,9'-tricis-zeta-Carotene. Reaction R09654. No gene is listed for this step.
5. 9,15,9'-tricis-zeta-Carotene => 9,9'-dicis-zeta-Carotene. Reaction R09655. No gene is listed for this step.
6. 9,9'-dicis-zeta-Carotene => 7,9,9'-tricis-Neurosporene. Reaction R09656. No gene is listed for this step.
7. 7,9,9'-tricis-Neurosporene => 7,9,7',9'-tetracis-Lycopene. Reaction R09658. No gene is listed for this step.
8. 7,9,7',9'-tetracis-Lycopene => Lycopene. Reaction R07512. No gene is listed for this step.
9. From the product of step 2: 15-cis-Phytoene => all-trans-Phytofluene. 15-cis-Phytoene + Acceptor <=> all-trans-Phytofluene + Reduced acceptor (R09692, EC 1.3.99.28, 1.3.99.29, 1.3.99.31). Catalysed by phytoene desaturase: L1F33_05220.
10. all-trans-Phytofluene => all-trans-zeta-Carotene. all-trans-Phytofluene + Acceptor <=> all-trans-zeta-Carotene + Reduced acceptor (R04787, EC 1.3.99.28, 1.3.99.29, 1.3.99.31). Catalysed by phytoene desaturase: L1F33_05220.
11. all-trans-zeta-Carotene => all-trans-Neurosporene. all-trans-zeta-Carotene + Reduced acceptor + Oxygen <=> all-trans-Neurosporene + 2 H2O + Acceptor (R04798, EC 1.3.99.26, 1.3.99.28, 1.3.99.31). Catalysed by phytoene desaturase: L1F33_05220.
12. all-trans-Neurosporene => Lycopene. all-trans-Neurosporene + Reduced acceptor + Oxygen <=> Lycopene + Acceptor + 2 H2O (R04800, EC 1.3.99.26, 1.3.99.31). Catalysed by phytoene desaturase: L1F33_05220.

## Reaction sequence 2
1. Lycopene <=> gamma-Carotene (R05341, EC 5.5.1.19). Catalysed by lycopene beta-cyclase: crtY (L1F33_05225).
2. gamma-Carotene <=> beta-Carotene (R03824, EC 5.5.1.19). Catalysed by lycopene beta-cyclase: crtY.
3. beta-Carotene => beta-Cryptoxanthin. beta-Carotene + 2 Reduced ferredoxin + H+ + Oxygen <=> beta-Cryptoxanthin + 2 Oxidized ferredoxin + H2O (R07558, EC 1.14.15.24). Catalysed by beta-carotene 3-hydroxylase: L1F33_13505.
4. beta-Cryptoxanthin => Zeaxanthin. beta-Cryptoxanthin + 2 Reduced ferredoxin + H+ + Oxygen <=> Zeaxanthin + 2 Oxidized ferredoxin + H2O (R07559, EC 1.14.15.24). Catalysed by beta-carotene 3-hydroxylase: L1F33_13505.

## Reaction sequence 3 (genes listed for only part of it)
1. Lycopene => delta-Carotene. Reaction R06963. No gene is listed for this step.
2. delta-Carotene <=> alpha-Carotene (R06962, EC 5.5.1.19). Catalysed by lycopene beta-cyclase: crtY.
3. alpha-Carotene => Zeinoxanthin. alpha-Carotene + 2 Reduced ferredoxin + H+ + Oxygen <=> Zeinoxanthin + 2 Oxidized ferredoxin + H2O (R07530, EC 1.14.15.24). Catalysed by beta-carotene 3-hydroxylase: L1F33_13505.
4. Zeinoxanthin => Lutein. Reaction R07531. No gene is listed for this step.

## Further reactions
  Canthaxanthin => Phoenicoxanthin. Canthaxanthin + 2 Reduced ferredoxin + H+ + Oxygen <=> Phoenicoxanthin + 2 Oxidized ferredoxin + H2O (R07568, EC 1.14.15.24). Catalysed by beta-carotene 3-hydroxylase: L1F33_13505.
  Phoenicoxanthin => Astaxanthin. Phoenicoxanthin + 2 Reduced ferredoxin + H+ + Oxygen <=> Astaxanthin + 2 Oxidized ferredoxin + H2O (R07572, EC 1.14.15.24). Catalysed by beta-carotene 3-hydroxylase: L1F33_13505.
  Prephytoene diphosphate => 15-cis-Phytoene. Prephytoene diphosphate <=> all-trans-Phytoene + Diphosphate (R07270, EC 2.5.1.32). Catalysed by 15-cis-phytoene synthase: L1F33_05210.
  all-trans-Neurosporene <=> beta-Zeacarotene (R04801, EC 5.5.1.19). Catalysed by lycopene beta-cyclase: crtY.
  beta-Zeacarotene <=> 7,8-Dihydro-beta-carotene (R07856, EC 5.5.1.19). Catalysed by lycopene beta-cyclase: crtY.
  alpha-Cryptoxanthin => Lutein. alpha-Cryptoxanthin + 2 Reduced ferredoxin + H+ + Oxygen <=> Lutein + 2 Oxidized ferredoxin + H2O (R07851, EC 1.14.15.24). Catalysed by beta-carotene 3-hydroxylase: L1F33_13505.
  Echinenone => 3'-Hydroxyechinenone. Echinenone + 2 Reduced ferredoxin + H+ + Oxygen <=> 3'-Hydroxyechinenone + 2 Oxidized ferredoxin + H2O (R07561, EC 1.14.15.24). Catalysed by beta-carotene 3-hydroxylase: L1F33_13505.
  3'-Hydroxyechinenone => Adonixanthin. 3'-Hydroxyechinenone + 2 Reduced ferredoxin + H+ + Oxygen <=> Adonixanthin + 2 Oxidized ferredoxin + H2O (R07569, EC 1.14.15.24). Catalysed by beta-carotene 3-hydroxylase: L1F33_13505.
  Echinenone => 3-Hydroxyechinenone. Echinenone + 2 Reduced ferredoxin + H+ + Oxygen <=> 3-Hydroxyechinenone + 2 Oxidized ferredoxin + H2O (R07562, EC 1.14.15.24). Catalysed by beta-carotene 3-hydroxylase: L1F33_13505.
  3-Hydroxyechinenone => Adonixanthin. 3-Hydroxyechinenone + 2 Reduced ferredoxin + H+ + Oxygen <=> Adonixanthin + 2 Oxidized ferredoxin + H2O (R07570, EC 1.14.15.24). Catalysed by beta-carotene 3-hydroxylase: L1F33_13505.

The pathway described above: Carotenoid biosynthesis - Qipengyuania spongiae
KEGG pathway qsp00906
Class: Metabolism > Metabolism of terpenoids and polyketides

## Modules complete in this genome
  Lycopene biosynthesis, geranylgeranyl-PP => lycopene (M00097)
  Zeaxanthin biosynthesis, lycopene => beta-carotene => zeaxanthin (M01045)
